Fatty acid synthesis in Anaerovorax odorimutans DSM 5092
Subsystem of AGORA2 Anaerovorax odorimutans DSM 5092, a genome-scale metabolic model of Anaerovorax odorimutans DSM 5092, version 2.01. It holds 90 reactions and 12 genes.

reaction | equation | compartment | EC | gene rule | PMID
3OAS100: 3-oxoacyl-[acyl-carrier-protein] synthase (n-C10:0) | H+ + Malonyl-[acyl-carrier protein] + Octanoyl-ACP (n-C8:0ACP) -> 3-Oxodecanoyl-[acyl-carrier protein] + acyl carrier protein + CO2 | cytosol | 2.3.1.41 | K292_RS0114140 and K292_RS0114160 | -
3OAR100: 3-oxoacyl-[acyl-carrier-protein] reductase (n-C10:0) | 3-Oxodecanoyl-[acyl-carrier protein] + H+ + NADPH <-> (R)-3-Hydroxydecanoyl-[acyl-carrier protein] + NADP+ | cytosol | 1.1.1.100 | K292_RS17075 or K292_RS0105695 or K292_RS0114155 or K292_RS0115290 | -
3OAS10M11: 10-methyl-undecanoyl-ACPmalonyl-[acyl-carrier-protein] C-acyltransferase (decarboxylating) | 10-methyl-undecanoyl-ACP + H+ + Malonyl-[acyl-carrier protein] -> 12-methyl-3-oxo-tridecanoyl-ACP + acyl carrier protein + CO2 | cytosol | 2.3.1.41 | K292_RS0114160 and K292_RS0114140 | -
3OAR12M13: 12-methyl-3-oxo-tridecanoyl-ACPNADP+ oxidoreductase | 12-methyl-3-oxo-tridecanoyl-ACP + H+ + NADPH <-> 12-methyl-3-hydroxy-tridecanoyl-ACP + NADP+ | cytosol | 1.1.1.100 | K292_RS0114155 or K292_RS0115290 or K292_RS17075 or K292_RS0105695 | -
3OAS120: 3-oxoacyl-[acyl-carrier-protein] synthase (n-C12:0) | Decanoyl-ACP (n-C10:0ACP) + H+ + Malonyl-[acyl-carrier protein] -> 3-Oxododecanoyl-[acyl-carrier protein] + acyl carrier protein + CO2 | cytosol | 2.3.1.41 | K292_RS0114160 and K292_RS0114140 | -
3OAR120: 3-oxoacyl-[acyl-carrier-protein] reductase (n-C12:0) | 3-Oxododecanoyl-[acyl-carrier protein] + H+ + NADPH <-> (R)-3-Hydroxydodecanoyl-[acyl-carrier protein] + NADP+ | cytosol | 1.1.1.100 | K292_RS17075 or K292_RS0105695 or K292_RS0115290 or K292_RS0114155 | -
3OAS12M13: 12-methyl-tridecanoyl-ACPmalonyl-[acyl-carrier-protein] C-acyltransferase (decarboxylating) | 12-methyl-tridecanoyl-ACP + H+ + Malonyl-[acyl-carrier protein] -> 14-methyl-3-oxo-pentadecanoyl-ACP + acyl carrier protein + CO2 | cytosol | 2.3.1.41 | K292_RS0114160 and K292_RS0114140 | -
3OAR14M15: 14-methyl-3-oxo-pentadecanoyl-ACPNADP+ oxidoreductase | 14-methyl-3-oxo-pentadecanoyl-ACP + H+ + NADPH <-> 14-methyl-3-hydroxy-pentadecanoyl-ACP + NADP+ | cytosol | 1.1.1.100 | K292_RS0115290 or K292_RS0114155 or K292_RS0105695 or K292_RS17075 | -
3OAS140: 3-oxoacyl-[acyl-carrier-protein] synthase (n-C14:0) | Dodecanoyl-ACP (n-C12:0ACP) + H+ + Malonyl-[acyl-carrier protein] -> 3-Oxotetradecanoyl-[acyl-carrier protein] + acyl carrier protein + CO2 | cytosol | 2.3.1.41 | K292_RS0114140 and K292_RS0114160 | -
3OAR140: 3-oxoacyl-[acyl-carrier-protein] reductase (n-C14:0) | 3-Oxotetradecanoyl-[acyl-carrier protein] + H+ + NADPH <-> (R)-3-Hydroxytetradecanoyl-[acyl-carrier protein] + NADP+ | cytosol | 1.1.1.100 | K292_RS0114155 or K292_RS0115290 or K292_RS0105695 or K292_RS17075 | -
3OAS160: 3-oxoacyl-[acyl-carrier-protein] synthase (n-C16:0) | H+ + Malonyl-[acyl-carrier protein] + Myristoyl-ACP (n-C14:0ACP) -> 3-Oxohexadecanoyl-[acyl-carrier protein] + acyl carrier protein + CO2 | cytosol | 2.3.1.41 | K292_RS0114160 and K292_RS0114140 | -
3OAR160: 3-oxoacyl-[acyl-carrier-protein] reductase (n-C16:0) | 3-Oxohexadecanoyl-[acyl-carrier protein] + H+ + NADPH <-> R-3-hydroxypalmitoyl-[acyl-carrier protein] + NADP+ | cytosol | 1.1.1.100 | K292_RS0114155 or K292_RS0115290 or K292_RS0105695 or K292_RS17075 | -
3OAS180: 3-oxoacyl-[acyl-carrier-protein] synthase (n-C18:0) | H+ + Malonyl-[acyl-carrier protein] + Palmitoyl-ACP (n-C16:0ACP) -> 3-Oxooctadecanoyl-[acyl-carrier protein] + acyl carrier protein + CO2 | cytosol | 2.3.1.41 | K292_RS0114160 and K292_RS0114140 | -
3OAR180: 3-oxoacyl-[acyl-carrier-protein] reductase (n-C18:0) | 3-Oxooctadecanoyl-[acyl-carrier protein] + H+ + NADPH <-> (R)-3-Hydroxyoctadecanoyl-[acyl-carrier protein] + NADP+ | cytosol | 1.1.1.100 | K292_RS0114155 or K292_RS0115290 or K292_RS0105695 or K292_RS17075 | -
3OAS2M3: 2-methylpropionyl-ACPmalonyl-[acyl-carrier-protein] C-acyltransferase (decarboxylating) | 2-methylpropionyl-ACP,isobutyryl-ACP + H+ + Malonyl-[acyl-carrier protein] -> 4-methyl-3-oxo-pentanoyl-ACP + acyl carrier protein + CO2 | cytosol | 2.3.1.41 | K292_RS0114140 and K292_RS0114160 | -
3OAR4M5: 4-methyl-3-oxo-pentanoyl-ACPNADP+ oxidoreductase | 4-methyl-3-oxo-pentanoyl-ACP + H+ + NADPH <-> 4-methyl-3-hydroxy-pentanoyl-ACP + NADP+ | cytosol | 1.1.1.100 | K292_RS0115290 or K292_RS0114155 or K292_RS17075 or K292_RS0105695 | -
3OAS3M4: 3-methylbutanoyl-ACPmalonyl-[acyl-carrier-protein] C-acyltransferase (decarboxylating) | 3-methylbutanoyl-ACP,isovaleryl-ACP + H+ + Malonyl-[acyl-carrier protein] -> 5-methyl-3-oxo-hexanoyl-ACP + acyl carrier protein + CO2 | cytosol | 2.3.1.41 | K292_RS0114140 and K292_RS0114160 | -
3OAR5M6: 5-methyl-3-oxo-hexanoyl-ACPNADP+ oxidoreductase | 5-methyl-3-oxo-hexanoyl-ACP + H+ + NADPH <-> 5-methyl-3-hydroxy-hexanoyl-ACP + NADP+ | cytosol | 1.1.1.100 | K292_RS0114155 or K292_RS0115290 or K292_RS0105695 or K292_RS17075 | -
3HAD5M6: 5-methyl-3-hydroxy-hexanoyl-ACP hydro-lyase | 5-methyl-3-hydroxy-hexanoyl-ACP -> 5-methyl-trans-hex-2-enoyl-ACP + H2O | cytosol | 4.2.1.59 | - | -
EAR5M6x: 5-methyl-trans-hex-2-enoyl-ACPNAD+ oxidoreductase (A-specific) | 5-methyl-trans-hex-2-enoyl-ACP + H+ + NADH -> 5-methyl-hexanoyl-ACP + NAD+ | cytosol | 1.3.1.9 | - | -
3OAS5M6: 5-methyl-hexanoyl-ACPmalonyl-[acyl-carrier-protein] C-acyltransferase (decarboxylating) | 5-methyl-hexanoyl-ACP + H+ + Malonyl-[acyl-carrier protein] -> 7-methyl-3-oxo-octanoyl-ACP + acyl carrier protein + CO2 | cytosol | 2.3.1.41 | K292_RS0114140 and K292_RS0114160 | -
3OAR7M8: 7-methyl-3-oxo-octanoyl-ACPNADP+ oxidoreductase | 7-methyl-3-oxo-octanoyl-ACP + H+ + NADPH <-> 7-methyl-3-hydroxy-octanoyl-ACP + NADP+ | cytosol | 1.1.1.100 | K292_RS0115290 or K292_RS0114155 or K292_RS0105695 or K292_RS17075 | -
3HAD7M8: 7-methyl-3-hydroxy-octanoyl-ACP hydro-lyase | 7-methyl-3-hydroxy-octanoyl-ACP -> 7-methyl-trans-oct-2-enoyl-ACP + H2O | cytosol | 4.2.1.59 | - | -
EAR7M8x: 7-methyl-trans-oct-2-enoyl-ACPNAD+ oxidoreductase (A-specific) | 7-methyl-trans-oct-2-enoyl-ACP + H+ + NADH -> 7-methyl-octanoyl-ACP + NAD+ | cytosol | 1.3.1.9 | - | -
3OAS7M8: 7-methyl-octanoyl-ACPmalonyl-[acyl-carrier-protein] C-acyltransferase (decarboxylating) | 7-methyl-octanoyl-ACP + H+ + Malonyl-[acyl-carrier protein] -> 9-methyl-3-oxo-decanoyl-ACP + acyl carrier protein + CO2 | cytosol | 2.3.1.41 | K292_RS0114160 and K292_RS0114140 | -
3OAR9M10: 9-methyl-3-oxo-decanoyl-ACPNADP+ oxidoreductase | 9-methyl-3-oxo-decanoyl-ACP + H+ + NADPH <-> 9-methyl-3-hydroxy-decanoyl-ACP + NADP+ | cytosol | 1.1.1.100 | K292_RS17075 or K292_RS0105695 or K292_RS0114155 or K292_RS0115290 | -
3HAD9M10: 9-methyl-3-hydroxy-decanoyl-ACP hydro-lyase | 9-methyl-3-hydroxy-decanoyl-ACP -> 9-methyl-trans-dec-2-enoyl-ACP + H2O | cytosol | 4.2.1.59 | - | -
EAR9M10x: 9-methyl-trans-dec-2-enoyl-ACPNAD+ oxidoreductase (A-specific) | 9-methyl-trans-dec-2-enoyl-ACP + H+ + NADH -> 9-methyl-decanoyl-ACP + NAD+ | cytosol | 1.3.1.9 | - | -
3OAS9M10: 9-methyl-decanoyl-ACPmalonyl-[acyl-carrier-protein] C-acyltransferase (decarboxylating) | 9-methyl-decanoyl-ACP + H+ + Malonyl-[acyl-carrier protein] -> 11-methyl-3-oxo-dodecanoyl-ACP + acyl carrier protein + CO2 | cytosol | 2.3.1.41 | K292_RS0114160 and K292_RS0114140 | -
3OAR11M12: 11-methyl-3-oxo-dodecanoyl-ACPNADP+ oxidoreductase | 11-methyl-3-oxo-dodecanoyl-ACP + H+ + NADPH <-> 11-methyl-3-hydroxy-dodecanoyl-ACP + NADP+ | cytosol | 1.1.1.100 | K292_RS0105695 or K292_RS17075 or K292_RS0114155 or K292_RS0115290 | -
3HAD11M12: 11-methyl-3-hydroxy-dodecanoyl-ACP hydro-lyase | 11-methyl-3-hydroxy-dodecanoyl-ACP -> 11-methyl-trans-dodec-2-enoyl-ACP + H2O | cytosol | 4.2.1.59 | - | -
EAR11M12x: 11-methyl-trans-dodec-2-enoyl-ACPNAD+ oxidoreductase (A-specific) | 11-methyl-trans-dodec-2-enoyl-ACP + H+ + NADH -> 11-methyl-dodecanoyl-ACP + NAD+ | cytosol | 1.3.1.9 | - | -
3OAS11M12: 11-methyl-dodecanoyl-ACPmalonyl-[acyl-carrier-protein] C-acyltransferase (decarboxylating) | 11-methyl-dodecanoyl-ACP + H+ + Malonyl-[acyl-carrier protein] -> 13-methyl-3-oxo-tetra-decanoyl-ACP + acyl carrier protein + CO2 | cytosol | 2.3.1.41 | K292_RS0114140 and K292_RS0114160 | -
3OAR13M14: 13-methyl-3-oxo-tetra-decanoyl-ACPNADP+ oxidoreductase | 13-methyl-3-oxo-tetra-decanoyl-ACP + H+ + NADPH <-> 13-methyl-3-hydroxy-tetra-decanoyl-ACP + NADP+ | cytosol | 1.1.1.100 | K292_RS0105695 or K292_RS17075 or K292_RS0115290 or K292_RS0114155 | -
3HAD13M14: 13-methyl-3-hydroxy-tetra-decanoyl-ACP hydro-lyase | 13-methyl-3-hydroxy-tetra-decanoyl-ACP -> 13-methyl-trans-tetra-dec-2-enoyl-ACP + H2O | cytosol | 4.2.1.59 | - | -
EAR13M14x: 13-methyl-trans-tetra-dec-2-enoyl-ACPNAD+ oxidoreductase (A-specific) | 13-methyl-trans-tetra-dec-2-enoyl-ACP + H+ + NADH -> 13-methyl-tetra-decanoyl-ACP + NAD+ | cytosol | 1.3.1.9 | - | -
3OAS13M14: 13-methyl-tetra-decanoyl-ACPmalonyl-[acyl-carrier-protein] C-acyltransferase (decarboxylating) | 13-methyl-tetra-decanoyl-ACP + H+ + Malonyl-[acyl-carrier protein] -> 15-methyl-3-oxo-hexa-decanoyl-ACP + acyl carrier protein + CO2 | cytosol | 2.3.1.41 | K292_RS0114140 and K292_RS0114160 | -
3OAR15M16: 15-methyl-3-oxo-hexa-decanoyl-ACPNADP+ oxidoreductase | 15-methyl-3-oxo-hexa-decanoyl-ACP + H+ + NADPH <-> 15-methyl-3-hydroxy-hexa-decanoyl-ACP + NADP+ | cytosol | 1.1.1.100 | K292_RS0105695 or K292_RS17075 or K292_RS0115290 or K292_RS0114155 | -
3HAD15M16: 15-methyl-3-hydroxy-hexa-decanoyl-ACP hydro-lyase | 15-methyl-3-hydroxy-hexa-decanoyl-ACP -> 15-methyl-trans-hexa-dec-2-enoyl-ACP + H2O | cytosol | 4.2.1.59 | - | -
EAR15M16x: 15-methyl-trans-hexa-dec-2-enoyl-ACPNAD+ oxidoreductase (A-specific) | 15-methyl-trans-hexa-dec-2-enoyl-ACP + H+ + NADH -> 15-methyl-hexa-decanoyl-ACP + NAD+ | cytosol | 1.3.1.9 | - | -
3OAS4M3O6: 4-methyl-3-oxo-hexanoyl-ACPmalonyl-[acyl-carrier-protein] C-acyltransferase (decarboxylating) | 2-methylbutanoyl-ACP,2-methylbutyryl-ACP + H+ + Malonyl-[acyl-carrier protein] -> 4-methyl-3-oxo-hexanoyl-ACP + acyl carrier protein + CO2 | cytosol | 2.3.1.41 | K292_RS0114160 and K292_RS0114140 | -
3OAR4M6: 4-methyl-3-oxo-hexanoyl-ACPNADP+ oxidoreductase | 4-methyl-3-oxo-hexanoyl-ACP + H+ + NADPH <-> 4-methyl-3-hydroxy-hexanoyl-ACP + NADP+ | cytosol | 1.1.1.100 | K292_RS0114155 or K292_RS0115290 or K292_RS0105695 or K292_RS17075 | -
3HAD4M6: 4-methyl-3-hydroxy-hexanoyl-ACP hydro-lyase | 4-methyl-3-hydroxy-hexanoyl-ACP -> 4-methyl-trans-hex-2-enoyl-ACP + H2O | cytosol | 4.2.1.59 | - | -
EAR4M6x: 4-methyl-trans-hex-2-enoyl-ACPNAD+ oxidoreductase (A-specific) | 4-methyl-trans-hex-2-enoyl-ACP + H+ + NADH -> 4-methyl-hexanoyl-ACP + NAD+ | cytosol | 1.3.1.9 | - | -
3OAS4M6: 4-methyl-hexanoyl-ACPmalonyl-[acyl-carrier-protein] C-acyltransferase (decarboxylating) | 4-methyl-hexanoyl-ACP + H+ + Malonyl-[acyl-carrier protein] -> 6-methyl-3-oxo-octanoyl-ACP + acyl carrier protein + CO2 | cytosol | 2.3.1.41 | K292_RS0114160 and K292_RS0114140 | -
3OAR6M8: 6-methyl-3-oxo-octanoyl-ACPNADP+ oxidoreductase | 6-methyl-3-oxo-octanoyl-ACP + H+ + NADPH <-> 6-methyl-3-hydroxy-octanoyl-ACP + NADP+ | cytosol | 1.1.1.100 | K292_RS17075 or K292_RS0105695 or K292_RS0114155 or K292_RS0115290 | -
3HAD6M8: 6-methyl-3-hydroxy-octanoyl-ACP hydro-lyase | 6-methyl-3-hydroxy-octanoyl-ACP -> 6-methyl-trans-oct-2-enoyl-ACP + H2O | cytosol | 4.2.1.59 | - | -
EAR6M8x: 6-methyl-trans-oct-2-enoyl-ACPNAD+ oxidoreductase (A-specific) | 6-methyl-trans-oct-2-enoyl-ACP + H+ + NADH -> 6-methyl-octanoyl-ACP + NAD+ | cytosol | 1.3.1.9 | - | -
3OAS6M8: 6-methyl-octanoyl-ACPmalonyl-[acyl-carrier-protein] C-acyltransferase (decarboxylating) | 6-methyl-octanoyl-ACP + H+ + Malonyl-[acyl-carrier protein] -> 8-methyl-3-oxo-decanoyl-ACP + acyl carrier protein + CO2 | cytosol | 2.3.1.41 | K292_RS0114160 and K292_RS0114140 | -
3OAR8M10: 8-methyl-3-oxo-decanoyl-ACPNADP+ oxidoreductase | 8-methyl-3-oxo-decanoyl-ACP + H+ + NADPH <-> 8-methyl-3-hydroxy-decanoyl-ACP + NADP+ | cytosol | 1.1.1.100 | K292_RS0114155 or K292_RS0115290 or K292_RS0105695 or K292_RS17075 | -
3HAD8M10: 8-methyl-3-hydroxy-decanoyl-ACP hydro-lyase | 8-methyl-3-hydroxy-decanoyl-ACP -> 8-methyl-trans-dec-2-enoyl-ACP + H2O | cytosol | 4.2.1.59 | - | -
EAR8M10x: 8-methyl-trans-dec-2-enoyl-ACPNAD+ oxidoreductase (A-specific) | 8-methyl-trans-dec-2-enoyl-ACP + H+ + NADH -> 8-methyl-decanoyl-ACP + NAD+ | cytosol | 1.3.1.9 | - | -
3OAS8M10: 8-methyl-decanoyl-ACPmalonyl-[acyl-carrier-protein] C-acyltransferase (decarboxylating) | 8-methyl-decanoyl-ACP + H+ + Malonyl-[acyl-carrier protein] -> 10-methyl-3-oxo-dodecanoyl-ACP + acyl carrier protein + CO2 | cytosol | 2.3.1.41 | K292_RS0114140 and K292_RS0114160 | -
3OAR10M12: 10-methyl-3-oxo-dodecanoyl-ACPNADP+ oxidoreductase | 10-methyl-3-oxo-dodecanoyl-ACP + H+ + NADPH <-> 10-methyl-3-hydroxy-dodecanoyl-ACP + NADP+ | cytosol | 1.1.1.100 | K292_RS0115290 or K292_RS0114155 or K292_RS0105695 or K292_RS17075 | -
3HAD10M12: 10-methyl-3-hydroxy-dodecanoyl-ACP hydro-lyase | 10-methyl-3-hydroxy-dodecanoyl-ACP -> 10-methyl-trans-dodec-2-enoyl-ACP + H2O | cytosol | 4.2.1.59 | - | -
EAR10M12x: 10-methyl-trans-dodec-2-enoyl-ACPNAD+ oxidoreductase (A-specific) | 10-methyl-trans-dodec-2-enoyl-ACP + H+ + NADH -> 10-methyl-dodecanoyl-ACP + NAD+ | cytosol | 1.3.1.9 | - | -
3OAS10M12: 10-methyl-dodecanoyl-ACPmalonyl-[acyl-carrier-protein] C-acyltransferase (decarboxylating) | 10-methyl-dodecanoyl-ACP + H+ + Malonyl-[acyl-carrier protein] -> 12-methyl-3-oxo-tetra-decanoyl-ACP + acyl carrier protein + CO2 | cytosol | 2.3.1.41 | K292_RS0114160 and K292_RS0114140 | -
3OAR12M14: 12-methyl-3-oxo-tetra-decanoyl-ACPNADP+ oxidoreductase | 12-methyl-3-oxo-tetra-decanoyl-ACP + H+ + NADPH <-> 12-methyl-3-hydroxy-tetra-decanoyl-ACP + NADP+ | cytosol | 1.1.1.100 | K292_RS17075 or K292_RS0105695 or K292_RS0115290 or K292_RS0114155 | -
3HAD12M14: 12-methyl-3-hydroxy-tetra-decanoyl-ACP hydro-lyase | 12-methyl-3-hydroxy-tetra-decanoyl-ACP -> 12-methyl-trans-tetra-dec-2-enoyl-ACP + H2O | cytosol | 4.2.1.59 | - | -
EAR12M14x: 12-methyl-trans-tetra-dec-2-enoyl-ACPNAD+ oxidoreductase (A-specific) | 12-methyl-trans-tetra-dec-2-enoyl-ACP + H+ + NADH -> 12-methyl-tetra-decanoyl-ACP + NAD+ | cytosol | 1.3.1.9 | - | -
3OAS12M14: 12-methyl-tetra-decanoyl-ACPmalonyl-[acyl-carrier-protein] C-acyltransferase (decarboxylating) | 12-methyl-tetra-decanoyl-ACP + H+ + Malonyl-[acyl-carrier protein] -> 14-methyl-3-oxo-hexa-decanoyl-ACP + acyl carrier protein + CO2 | cytosol | 2.3.1.41 | K292_RS0114140 and K292_RS0114160 | -
3OAR14M16: 14-methyl-3-oxo-hexa-decanoyl-ACPNADP+ oxidoreductase | 14-methyl-3-oxo-hexa-decanoyl-ACP + H+ + NADPH <-> 14-methyl-3-hydroxy-hexa-decanoyl-ACP + NADP+ | cytosol | 1.1.1.100 | K292_RS0114155 or K292_RS0115290 or K292_RS0105695 or K292_RS17075 | -
3HAD14M16: 14-methyl-3-hydroxy-hexa-decanoyl-ACP hydro-lyase | 14-methyl-3-hydroxy-hexa-decanoyl-ACP -> 14-methyl-trans-hexa-dec-2-enoyl-ACP + H2O | cytosol | 4.2.1.59 | - | -
EAR14M16x: 14-methyl-trans-hexa-dec-2-enoyl-ACPNAD+ oxidoreductase (A-specific) | 14-methyl-trans-hexa-dec-2-enoyl-ACP + H+ + NADH -> 14-methyl-hexa-decanoyl-ACP + NAD+ | cytosol | 1.3.1.9 | - | -
3OAS4M5: 4-methyl-pentanoyl-ACPmalonyl-[acyl-carrier-protein] C-acyltransferase (decarboxylating) | 4-methyl-pentanoyl-ACP + H+ + Malonyl-[acyl-carrier protein] -> 6-methyl-3-oxo-heptanoyl-ACP + acyl carrier protein + CO2 | cytosol | 2.3.1.41 | K292_RS0114140 and K292_RS0114160 | -
3OAR6M7: 6-methyl-3-oxo-heptanoyl-ACPNADP+ oxidoreductase | 6-methyl-3-oxo-heptanoyl-ACP + H+ + NADPH <-> 6-methyl-3-hydroxy-heptanoyl-ACP + NADP+ | cytosol | 1.1.1.100 | K292_RS0114155 or K292_RS0115290 or K292_RS0105695 or K292_RS17075 | -
3OAS60: 3-oxoacyl-[acyl-carrier-protein] synthase (n-C6:0) | Butyryl-ACP (n-C4:0ACP) + H+ + Malonyl-[acyl-carrier protein] -> 3-Oxohexanoyl-[acyl-carrier protein] + acyl carrier protein + CO2 | cytosol | 2.3.1.41 | K292_RS0114140 and K292_RS0114160 | -
3OAR60: 3-oxoacyl-[acyl-carrier-protein] reductase (n-C6:0) | 3-Oxohexanoyl-[acyl-carrier protein] + H+ + NADPH <-> (R)-3-Hydroxyhexanoyl-[acyl-carrier protein] + NADP+ | cytosol | 1.1.1.100 | K292_RS17075 or K292_RS0105695 or K292_RS0115290 or K292_RS0114155 | -
3OAS6M7: 6-methyl-heptanoyl-ACPmalonyl-[acyl-carrier-protein] C-acyltransferase (decarboxylating) | 6-methyl-heptanoyl-ACP + H+ + Malonyl-[acyl-carrier protein] -> 8-methyl-3-oxo-nonanoyl-ACP + acyl carrier protein + CO2 | cytosol | 2.3.1.41 | K292_RS0114160 and K292_RS0114140 | -
3OAR8M9: 8-methyl-3-oxo-nonanoyl-ACPNADP+ oxidoreductase | 8-methyl-3-oxo-nonanoyl-ACP + H+ + NADPH <-> 8-methyl-3-hydroxy-nonanoyl-ACP + NADP+ | cytosol | 1.1.1.100 | K292_RS17075 or K292_RS0105695 or K292_RS0115290 or K292_RS0114155 | -
3OAS80: 3-oxoacyl-[acyl-carrier-protein] synthase (n-C8:0) | H+ + Hexanoyl-ACP (n-C6:0ACP) + Malonyl-[acyl-carrier protein] -> 3-Oxooctanoyl-[acyl-carrier protein] + acyl carrier protein + CO2 | cytosol | 2.3.1.41 | K292_RS0114160 and K292_RS0114140 | -
3OAR80: 3-oxoacyl-[acyl-carrier-protein] reductase (n-C8:0) | 3-Oxooctanoyl-[acyl-carrier protein] + H+ + NADPH <-> (R)-3-Hydroxyoctanoyl-[acyl-carrier protein] + NADP+ | cytosol | 1.1.1.100 | K292_RS0105695 or K292_RS17075 or K292_RS0115290 or K292_RS0114155 | -
3OAS8M9: 8-methyl-nonanoyl-ACPmalonyl-[acyl-carrier-protein] C-acyltransferase (decarboxylating) | 8-methyl-nonanoyl-ACP + H+ + Malonyl-[acyl-carrier protein] -> 10-methyl-3-oxo-undecanoyl-ACP + acyl carrier protein + CO2 | cytosol | 2.3.1.41 | K292_RS0114140 and K292_RS0114160 | -
3OAR10M11: 10-methyl-3-oxo-undecanoyl-ACPNADP+ oxidoreductase | 10-methyl-3-oxo-undecanoyl-ACP + H+ + NADPH <-> 10-methyl-3-hydroxy-undecanoyl-ACP + NADP+ | cytosol | 1.1.1.100 | K292_RS0105695 or K292_RS17075 or K292_RS0115290 or K292_RS0114155 | -
ECOAH1R: 3-hydroxyacyl-CoA ((R)-3-hydroxybutanoyl-CoA) | (R)-3-hydroxybutanoyl-CoA(4-) <-> crotonoyl-CoA(4-) + H2O | cytosol | 4.2.1.55 | K292_RS0100285 or K292_RS0115060 | -
ECOAH1: 3-hydroxyacyl-CoA dehydratase (3-hydroxybutanoyl-CoA) | (S)-3-hydroxybutanoyl-CoA(4-) <-> crotonoyl-CoA(4-) + H2O | cytosol | 4.2.1.17 | - | -
FACOAL140i: Fatty-Acid- Coenzyme A Ligase (Tetradecanoate) | ATP + CoA + tetradecanoate (n-C14:0) -> AMP + Diphosphate + Tetradecanoyl-CoA (n-C14:0CoA) | cytosol | 6.2.1.3 | K292_RS0107750 or K292_RS0108475 or K292_RS0108480 or K292_RS0102705 | -
FACOAL160i: C160 Fatty Acid Activation | ATP + CoA + Hexadecanoate (n-C16:0) -> AMP + Palmitoyl-CoA (n-C16:0CoA) + Diphosphate | cytosol | 6.2.1.3 | K292_RS0108475 or K292_RS0108480 or K292_RS0102705 or K292_RS0107750 | -
FACOAL161: Fatty-Acid- Coenzyme A Ligase (Hexadecenoate) | ATP + CoA + Hexadecenoate (n-C16:1) <-> AMP + Hexadecenoyl-CoA (n-C16:1CoA) + Diphosphate | cytosol | - | K292_RS0107750 or K292_RS0102705 or K292_RS0108480 or K292_RS0108475 | -
FACOAL180i: C180 Fatty Acid Activation | ATP + CoA + octadecanoate (n-C18:0) -> AMP + Diphosphate + Stearoyl-CoA (n-C18:0CoA) | cytosol | 6.2.1.3 | K292_RS0108480 or K292_RS0102705 or K292_RS0108475 or K292_RS0107750 | -
FACOAL181i: C181 Fatty Acid Activation | ATP + CoA + octadecenoate (n-C18:1) -> AMP + Octadecenoyl-CoA (n-C18:1CoA) + Diphosphate | cytosol | 6.2.1.3 | K292_RS0108480 or K292_RS0102705 or K292_RS0108475 or K292_RS0107750 | -
FACOALAI15: fatty-acid--CoA ligase (ANTEISO15) | ATP + CoA + Fatty acid (Anteiso-C15:0) <-> fa4coa,Anteiso-C15:0 CoA Anteisopentadecanoyl-CoA + AMP + Diphosphate | cytosol | 6.2.1.3 | K292_RS0102705 or K292_RS0108480 or K292_RS0108475 or K292_RS0107750 | -
FACOALAI17: fatty-acid--CoA ligase (ANTEISO17) | ATP + CoA + Fatty acid (Anteiso-C17:0) <-> fa12coa,Anteiso-C17:0 CoA Anteisoheptadecanoyl-CoA + AMP + Diphosphate | cytosol | 6.2.1.3 | K292_RS0107750 or K292_RS0108480 or K292_RS0102705 or K292_RS0108475 | -
FACOALI14: fatty-acid--CoA ligase (ISO14) | ATP + CoA + Fatty acid (Iso-C14:0) <-> AMP + fa1coa,Iso-C14:0 CoA Isotetradecanoyl-CoA + Diphosphate | cytosol | 6.2.1.3 | K292_RS0107750 or K292_RS0108480 or K292_RS0102705 or K292_RS0108475 | -
FACOALI15: fatty-acid--CoA ligase (ISO15) | ATP + CoA + Fatty acid (Iso-C15:0) <-> AMP + fa3coa,Iso-C15:0 CoA Isopentadecanoyl-CoA + Diphosphate | cytosol | 6.2.1.3 | K292_RS0107750 or K292_RS0108480 or K292_RS0102705 or K292_RS0108475 | -
FACOALI16: fatty-acid--CoA ligase (ISO16) | ATP + CoA + Fatty acid (iso-C16:0) <-> AMP + fa6coa,Iso-C16:0 CoA Isohexadecanoyl-CoA + Diphosphate | cytosol | 6.2.1.3 | K292_RS0102705 or K292_RS0108480 or K292_RS0108475 or K292_RS0107750 | -
FACOALI17: fatty-acid--CoA ligase (ISO17) | ATP + CoA + Fatty acid (Iso-C17:0) <-> AMP + fa11coa, Iso-C17:0 CoA Isoheptadecanoyl-CoA + Diphosphate | cytosol | 6.2.1.3 | K292_RS0108475 or K292_RS0102705 or K292_RS0108480 or K292_RS0107750 | -
HACD1: 3-hydroxyacyl-CoA dehydrogenase (acetoacetyl-CoA) | Acetoacetyl-CoA + H+ + NADH <-> (S)-3-hydroxybutanoyl-CoA(4-) + NAD+ | cytosol | 1.1.1.35 | - | -
KAS14: beta-ketoacyl-ACP synthase | Acetyl-ACP + H+ + Malonyl-[acyl-carrier protein] -> acyl carrier protein + Acetoacetyl-ACP + CO2 | cytosol | 2.3.1.41 | K292_RS0114160 and K292_RS0114140 | -
3OAR40: 3-oxoacyl-[acyl-carrier-protein] reductase (n-C4:0) | Acetoacetyl-ACP + H+ + NADPH <-> (3R)-3-Hydroxyacyl-[acyl-carrier protein] + NADP+ | cytosol | 1.1.1.100 | K292_RS0114155 or K292_RS0115290 or K292_RS17075 or K292_RS0105695 | -